Fatty Acid Metabolism in Ensifer sojae CCBAU 05684
Subsystem of EMBL GEMs Ensifer sojae CCBAU 05684, a genome-scale metabolic model of Ensifer sojae CCBAU 05684. It holds 5 reactions.
The model file names no subsystems; reactions are grouped by the subsystem or pathway that their identifiers have in BiGG, VMH, KEGG or MetaCyc, so a group may be only a fragment of its pathway.

1. FAO10
   ATP + 9 CoA + 7 FAD + 8 H2O + 8 NAD+ + Octadecenoate (n-C18:1) => 9 Acetyl-CoA + AMP + 7 FADH2 + 8 H+ + 8 NADH + Diphosphate  (cytosol)

2. FAO11
   ATP + 8 CoA + 6 FAD + 7 H2O + Hexadecenoate (n-C16:1) + 7 NAD+ => 8 Acetyl-CoA + AMP + 6 FADH2 + 7 H+ + 7 NADH + Diphosphate  (cytosol)

3. Fatty acid synthase  n C120 (FAS120), EC 2.3.1.85
   Decanoate (n-C10:0) + 3 H+ + Malonyl-CoA + 2 NADPH => CO2 + CoA + Dodecanoate (n-C12:0) + H2O + 2 NADP+  (cytosol)

4. Fatty acid synthase  n C180 (FAS180), EC 2.3.1.85
   3 H+ + Hexadecanoate (n-C16:0) + Malonyl-CoA + 2 NADPH => CO2 + CoA + H2O + 2 NADP+ + Octadecanoate (n-C18:0)  (cytosol)

5. FAS200
   3 H+ + Malonyl-CoA + 2 NADPH + Octadecanoate (n-C18:0) => CO2 + CoA + H2O + 2 NADP+ + Arachidic acid  (cytosol)